# Amino sugar and nucleotide sugar metabolism - Macrobrachium rosenbergii (giant freshwater prawn)
KEGG pathway mrj00520
Organism: Macrobrachium rosenbergii (giant freshwater prawn) (Eukaryotes > Animals > other Arthropods > Crustaceans)
The steps and any description are KEGG's general ones. This genome's genes are matched to them by orthology.
Only part of this genome's gene assignments is listed here.
Class: Metabolism > Glycan biosynthesis and metabolism

UDP-GlcNAc biosynthesis, eukaryotes, Fru-6P => UDP-GlcNAc (module M00892, complete in this genome):
(1) D-Fructose 6-phosphate => D-Glucosamine 6-phosphate. L-Glutamine + D-Fructose 6-phosphate <=> L-Glutamate + D-Glucosamine 6-phosphate (R00768, EC 2.6.1.16). Catalysed by glutamine---fructose-6-phosphate transaminase (isomerizing): 136832195.
(2) D-Glucosamine 6-phosphate => N-Acetyl-D-glucosamine 6-phosphate. Acetyl-CoA + D-Glucosamine 6-phosphate <=> CoA + N-Acetyl-D-glucosamine 6-phosphate (R02058, EC 2.3.1.4). Catalysed by glucosamine-phosphate N-acetyltransferase: Gnpnat (136836484).
(3) N-Acetyl-D-glucosamine 6-phosphate <=> N-Acetyl-alpha-D-glucosamine 1-phosphate (R08193, EC 5.4.2.3). Catalysed by phosphoacetylglucosamine mutase: nst (136848730).
(4) N-Acetyl-alpha-D-glucosamine 1-phosphate => UDP-N-acetyl-alpha-D-glucosamine. UTP + N-Acetyl-alpha-D-glucosamine 1-phosphate <=> Diphosphate + UDP-N-acetyl-alpha-D-glucosamine (R00416, EC 2.7.7.23). Catalysed by UDP-N-acetylglucosamine/UDP-N-acetylgalactosamine diphosphorylase: mmy (136843266).

UDP-Glc biosynthesis, Glc => UDP-Glc (module M00549, complete in this genome):
(1) alpha-D-Glucose => alpha-D-Glucose 6-phosphate. ATP + alpha-D-Glucose <=> ADP + alpha-D-Glucose 6-phosphate (R01786, EC 2.7.1.1). Catalysed by hexokinase: 136832033, 136832034, Hex-A (136832472).
(2) alpha-D-Glucose 6-phosphate <=> D-Glucose 1-phosphate. D-Glucose 1-phosphate <=> alpha-D-Glucose 6-phosphate (R00959, EC 5.4.2.2). Catalysed by phosphoglucomutase: Pgm1 (136855853); phosphoglucomutase / phosphopentomutase: Pgm2a (136843201).
(3) D-Glucose 1-phosphate <=> UDP-glucose. UTP + D-Glucose 1-phosphate <=> Diphosphate + UDP-glucose (R00289, EC 2.7.7.9). Catalysed by UTP--glucose-1-phosphate uridylyltransferase: 136843696, 136856645.

GDP-Man biosynthesis, Man => GDP-Man (module M01015, complete in this genome):
(1) D-Mannose => D-Mannose 6-phosphate. ATP + D-Mannose <=> ADP + D-Mannose 6-phosphate (R01326, EC 2.7.1.1). Catalysed by hexokinase: 136832033, 136832034, Hex-A.
(2) D-Mannose 6-phosphate <=> D-Mannose 1-phosphate (R01818, EC 5.4.2.8). Catalysed by phosphomannomutase: Pmm2 (136844970).
(3) D-Mannose 1-phosphate <=> GDP-mannose. GTP + D-Mannose 1-phosphate <=> Diphosphate + GDP-mannose (R00885, EC 2.7.7.13). Catalysed by mannose-1-phosphate guanylyltransferase: Gmppa (136831238), Gmppb (136832322).

UDP-Gal biosynthesis, Gal => UDP-Gal (module M00554, complete in this genome):
(1) alpha-D-Galactose => alpha-D-Galactose 1-phosphate. ATP + alpha-D-Galactose <=> ADP + alpha-D-Galactose 1-phosphate (R01092, EC 2.7.1.6). Catalysed by galactokinase: 136849915.
(2) alpha-D-Galactose 1-phosphate <=> UDP-alpha-D-galactose. UDP-glucose + alpha-D-Galactose 1-phosphate <=> D-Glucose 1-phosphate + UDP-alpha-D-galactose (R00955, EC 2.7.7.12). Catalysed by UDPglucose--hexose-1-phosphate uridylyltransferase: Galt (136839991).

GDP-L-Fuc biosynthesis, L-Fuc => GDP-L-Fuc (module M01001, complete in this genome):
(1) L-Fucose => L-Fucose 1-phosphate. ATP + L-Fucose <=> ADP + L-Fucose 1-phosphate (R03161, EC 2.7.1.52). Catalysed by fucokinase: 136855345.
(2) L-Fucose 1-phosphate <=> GDP-L-fucose. GTP + L-Fucose 1-phosphate <=> Diphosphate + GDP-L-fucose (R01951, EC 2.7.7.30). Catalysed by fucose-1-phosphate guanylyltransferase: 136853975.

UDP-Xyl/L-Ara biosynthesis, UDP-Glc => UDP-Xyl => UDP-L-Ala (module M00997, partly present):
(1) UDP-glucose => UDP-glucuronate. UDP-glucose + H2O + 2 NAD+ <=> UDP-glucuronate + 2 NADH + 2 H+ (R00286, EC 1.1.1.22). Catalysed by UDPglucose 6-dehydrogenase: sgl (136826230).
(2) UDP-glucuronate => UDP-D-xylose. UDP-glucuronate <=> UDP-D-xylose + CO2 (R01384, EC 4.1.1.35). Catalysed by UDP-glucuronate decarboxylase: Uxs (136847799).
(3) UDP-D-xylose <=> UDP-L-arabinose. Reaction R01473.

Further reactions:
- N-Acetyl-alpha-D-galactosamine 1-phosphate <=> UDP-N-acetyl-D-galactosamine. UTP + N-Acetyl-alpha-D-galactosamine 1-phosphate <=> Diphosphate + UDP-N-acetyl-D-galactosamine (R10183, EC 2.7.7.83). Catalysed by UDP-N-acetylglucosamine/UDP-N-acetylgalactosamine diphosphorylase: mmy.
- N-Acetyl-D-glucosamine => N-Acetyl-D-glucosamine 6-phosphate. ATP + N-Acetyl-D-glucosamine <=> ADP + N-Acetyl-D-glucosamine 6-phosphate (R01201, EC 2.7.1.59). Catalysed by N-acetylglucosamine kinase: Nagk (136832540).
- D-Fructose 6-phosphate <=> D-Mannose 6-phosphate. D-Mannose 6-phosphate <=> D-Fructose 6-phosphate (R00772, EC 5.3.1.8). Catalysed by mannose-6-phosphate isomerase: Mpi (136827953).
- UDP-glucose <=> UDP-alpha-D-galactose (R00291, EC 5.1.3.2). Catalysed by UDP-glucose 4-epimerase: 136836657, Gale (136843312), 136846653.
- D-Glucosamine 6-phosphate => D-Fructose 6-phosphate. D-Glucosamine 6-phosphate + H2O <=> D-Fructose 6-phosphate + Ammonia (R00765, EC 3.5.99.6). Catalysed by glucosamine-6-phosphate deaminase: Oscillin (136840189).
- UDP-N-acetyl-alpha-D-glucosamine => Chitin. UDP-N-acetyl-alpha-D-glucosamine + Chitin <=> UDP + Chitin (R02335, EC 2.4.1.16). Catalysed by chitin synthase: 136828971.
- Chitin => N-Acetyl-D-glucosamine. Chitin + H2O <=> N-Acetyl-D-glucosamine + Chitin (R01206, EC 3.2.1.14). Catalysed by chitinase: 136825260, 136825261, 136825262, 136825263, 136825264, 136825278, 136828250, 136828252, 136832640, 136832867, 136832868, 136833072, Cht7 (136838672), 136840932, 136840933, 136840935, 136840937, 136840938, 136840939, 136841175, 136852123, 136852371, 136852373, 136852374, 136852503, 136855414, 136855846.
- N-Acetyl-D-glucosamine 6-phosphate => D-Glucosamine 6-phosphate. N-Acetyl-D-glucosamine 6-phosphate + H2O <=> D-Glucosamine 6-phosphate + Acetate (R02059, EC 3.5.1.25). Catalysed by N-acetylglucosamine-6-phosphate deacetylase: 136836176.
- D-Glucosamine => D-Glucosamine 6-phosphate. ATP + D-Glucosamine <=> ADP + D-Glucosamine 6-phosphate (R01961, EC 2.7.1.1). Catalysed by hexokinase: 136832033, 136832034, Hex-A.
- Chitin => Chitobiose. Chitin + H2O <=> Chitobiose + Chitin (R02334, EC 3.2.1.14). Catalysed by chitinase: 136825260, 136825261, 136825262, 136825263, 136825264, 136825278, 136828250, 136828252, 136832640, 136832867, 136832868, 136833072, Cht7, 136840932, 136840933, 136840935, 136840937, 136840938, 136840939, 136841175, 136852123, 136852371, 136852373, 136852374, 136852503, 136855414, 136855846.
- Chitobiose => N-Acetyl-D-glucosamine. Chitobiose + H2O <=> 2 N-Acetyl-D-glucosamine (R00022, EC 3.2.1.52). Catalysed by hexosaminidase: 136830562, 136830563, 136830564, 136832602, 136832777, 136832778, 136836348, 136836450, 136843953, 136844867, 136853571.
- alpha-D-Glucose 6-phosphate <=> beta-D-Fructose 6-phosphate (R02740, EC 5.3.1.9). Catalysed by glucose-6-phosphate isomerase: Pgi (136843773).
- alpha-D-Glucose 6-phosphate <=> D-Fructose 6-phosphate (R13199, EC 5.3.1.9). Catalysed by glucose-6-phosphate isomerase: Pgi.
- D-Fructose => D-Fructose 6-phosphate. ATP + D-Fructose <=> ADP + D-Fructose 6-phosphate (R00760, EC 2.7.1.1). Catalysed by hexokinase: 136832033, 136832034, Hex-A.
- N-Acetyl-D-galactosamine => N-Acetyl-alpha-D-galactosamine 1-phosphate. N-Acetyl-D-galactosamine + ATP <=> N-Acetyl-alpha-D-galactosamine 1-phosphate + ADP (R08967, EC 2.7.1.157). Catalysed by N-acetylgalactosamine kinase: Galk (136839217).

Modules complete in this genome:
- UDP-Glc biosynthesis, Glc => UDP-Glc (M00549)
- UDP-Gal biosynthesis, Gal => UDP-Gal (M00554)
- UDP-GlcNAc biosynthesis, eukaryotes, Fru-6P => UDP-GlcNAc (M00892)
- UDP-GlcNAc biosynthesis, GlcNAc => UDP-GlcNAc (M01003)
- GDP-Man biosynthesis, Man => GDP-Man (M01015)
- GDP-L-Fuc biosynthesis, L-Fuc => GDP-L-Fuc (M01001)
- GDP-Man biosynthesis, Fru-6P => GDP-Man (M01000)
